One subsystem of EMBL GEMs Thermotoga maritima MSB8, a genome-scale metabolic model of Thermotoga maritima MSB8: 6 reactions and 7 genes.
The model file names no subsystems; reactions are grouped by the subsystem or pathway that their identifiers have in BiGG, VMH, KEGG or MetaCyc, so a group may be only a fragment of its pathway.

1. Acetaldehyde dehydrogenase (acetylating), EC 1.2.1.10
   Acetaldehyde + Coenzyme A + Nicotinamide adenine dinucleotide ⇌ Acetyl-CoA + H+ + Nicotinamide adenine dinucleotide - reduced  (cytosol)
   Genes: NP_227927.1 and NP_228728.1

2. Phosphotransacetylase, EC 2.3.1.8
   Acetyl-CoA + Phosphate ⇌ Acetyl phosphate + Coenzyme A  (cytosol)
   Genes: NP_228936.1

3. Acetate kinase, EC 2.7.2.15
   Acetate + ATP ⇌ Acetyl phosphate + ADP  (cytosol)
   Genes: NP_228087.1

4. Aldose reductase (acetol)
   Acetol + H+ + Nicotinamide adenine dinucleotide phosphate - reduced → (S)-Propane-1,2-diol + Nicotinamide adenine dinucleotide phosphate  (cytosol)

5. Lactate racemase, EC 5.1.2.1
   L-Lactate ⇌ D-Lactate  (cytosol)
   Genes: NP_228252.1

6. Oxaloacetate decarboxylase, EC 4.1.1.3
   H+ + Oxaloacetate → CO2 + Pyruvate  (cytosol)
   Genes: NP_227944.1 and NP_228688.1

Subsystem: Pyruvate metabolism